L-lysine degradation via saccharopine pathway in Pelagibacterium luteolum

Class: Amino-acid degradation. Proteins placed by automatic annotation (unreviewed entries).

Sub-pathway: glutaryl-CoA from L-lysine
Step 6 of 6: dihydrolipoyllysine-residue succinyltransferase (EC 2.3.1.61). Genes: SAMN04487974_101392 (A0A1G7SA54)
  N(6)-[(R)-dihydrolipoyl]-L-lysyl-[protein] + succinyl-CoA = N(6)-[(R)-S(8)-succinyldihydrolipoyl]-L-lysyl-[protein] + CoA [RHEA:15213]
